A KEGG organism pathway
Organism: Cloacibacterium normanense (Prokaryotes > Bacteria > Bacteroidota > Cloacibacterium)
Genes are placed on KEGG's reference pathway by orthology. The organism may not use every step.
Only part of this genome's gene assignments is listed here.

Reactions:
* Se-Methyl-L-selenocysteine => Methaneselenol. Se-Methyl-L-selenocysteine + H2O <=> Pyruvate + Ammonia + Methaneselenol (R09366, EC 4.4.1.1). Catalysed by cystathionine gamma-lyase: EB819_08085.
* L-Selenomethionine => Methaneselenol. L-Selenomethionine + H2O <=> Methaneselenol + Ammonia + 2-Oxobutanoate (R04770, EC 4.4.1.1). Catalysed by cystathionine gamma-lyase: EB819_08085.
* L-Selenomethionine => Selenomethionyl-tRNA(Met). ATP + L-Selenomethionine + tRNA(Met) <=> AMP + Diphosphate + Selenomethionyl-tRNA(Met) (R04773, EC 6.1.1.10). Catalysed by methionyl-tRNA synthetase: EB819_04025.

The pathway described above: Selenocompound metabolism - Cloacibacterium normanense
KEGG pathway cnr00450
Class: Metabolism > Metabolism of other amino acids
